MapMan bin: Nutrient uptake > transition metal homeostasis > uptake systems
Species: Beta vulgaris subsp. vulgaris
Database: MapMan bin assignment (MapMan store resource 534)
Identifier: 25.4.1
Parent bin: Nutrient uptake > transition metal homeostasis
Child terms with annotated genes: Nutrient uptake > transition metal homeostasis > uptake systems > reduction-based strategy (5); Nutrient uptake > transition metal homeostasis > uptake systems > chelation-based strategy (2)

Nutrient uptake > transition metal homeostasis > uptake systems > reduction-based strategy (5):
- bv1_004230_gajk
- bv3_053570_sgio
- bv5_118060_ttqx
- bv6_146120_wnhu
- bv8_192260_mjzp

Nutrient uptake > transition metal homeostasis > uptake systems > chelation-based strategy (2):
bv4_074620_fono, bv4_080570_cfgt
